A KEGG organism pathway
Organism: Salvia miltiorrhiza (redroot sage) (Eukaryotes > Plants > Eudicots > Mint family)
Projected from a reference pathway through KEGG orthologs, so not all of it need apply to this organism.
Only part of this genome's gene assignments is listed here.

Genes:
  131014687: uncharacterized protein LOC131014687 [K01278; EC 3.4.14.5]
  130995351: protein ELC-like [K12183]
  131005928: protein ELC-like [K12183]
  131016359: protein ELC [K12183]
  131019517: protein ELC-like [K12183]
  130988498: vacuolar protein sorting-associated protein 32 homolog 2-like [K12194]
  130994943: vacuolar protein sorting-associated protein 32 homolog 2-like [K12194]
  131015447: vacuolar protein sorting-associated protein 32 homolog 2-like [K12194]
  131021112: protein SUPPRESSOR OF K(+) TRANSPORT GROWTH DEFECT 1 [K12196]
  131025119: vacuolar-sorting protein BRO1 [K12200]

Name of this pathway: Virion - Hepatitis viruses - Salvia miltiorrhiza (redroot sage)
KEGG pathway smil03272
Class: Genetic Information Processing > Information processing in viruses
